Photosynthesis > photophosphorylation > photosystem II > PS-II complex > component PsbY
Zea mays, MapMan bin assignment (PLAZA 5.0)

Identifier: 1.1.1.2.13
Parent bin: Photosynthesis > photophosphorylation > photosystem II > PS-II complex

Genes assigned to this bin (2):
- LOC100280994 (photosystem II core complex proteins psbY)
- LOC100281349 (photosystem II core complex proteins psbY)
